Organism: Oropetium thomaeum
Source: MapMan bin assignment (PLAZA 5.0)

Genes assigned to this bin (5):
Ot_Chr10_g16999, Ot_Chr1_g21687, Ot_Chr1_gn31058, Ot_Chr6_g23848, Ot_Chr7_gn37958

MapMan bin: Cell wall organisation > cutin and suberin > cutin polyester biosynthesis > lysophospholipase (BDG)
Identifier: 21.9.5.1
Parent bin: Cell wall organisation > cutin and suberin > cutin polyester biosynthesis
